L-threonine biosynthesis in Termitidicoccus mucosus

Class: Amino-acid biosynthesis. Proteins placed by automatic annotation (unreviewed entries).

Sub-pathway: L-threonine from L-aspartate
Step 1 of 5: aspartate kinase (EC 2.7.2.4). Genes: AW736_22365 (A0A178ID57)
  L-aspartate + ATP = 4-phospho-L-aspartate + ADP [RHEA:23776]
Step 2 of 5: aspartate-semialdehyde dehydrogenase (EC 1.2.1.11). Genes: asd (AW736_04525, A0A178IMQ4)
  L-aspartate 4-semialdehyde + phosphate + NADP(+) = 4-phospho-L-aspartate + NADPH + H(+) [RHEA:24284]
Step 5 of 5: threonine synthase (EC 4.2.3.1). Genes: AW736_21110 (A0A178IDC1)
  O-phospho-L-homoserine + H2O = L-threonine + phosphate [RHEA:10840]

Not placed at a step:
Other members. Genes: AW736_00315 (A0A178INX9)
